One subsystem of EMBL GEMs Kitasatospora cheerisanensis KCTC 2395, a genome-scale metabolic model of Kitasatospora cheerisanensis KCTC 2395: 11 reactions and 1 gene.
The model file names no subsystems; reactions are grouped by the subsystem or pathway that their identifiers have in BiGG, VMH, KEGG or MetaCyc, so a group may be only a fragment of its pathway.

1. 3OXOADPt LPAREN ex RPAREN
   3-Oxoadipate [extracellular space] <=> 3-Oxoadipate [periplasm]

2. 4-hydroxybenzaldehyde transport via diffusion (extracellular to periplasm)
   4-Hydroxybenzaldehyde [extracellular space] <=> 4-Hydroxybenzaldehyde [periplasm]

3. 4-Hydroxybenzoate transport (extracellular)
   4-Hydroxybenzoate [extracellular space] <=> 4-Hydroxybenzoate [periplasm]

4. Arsenate transporter (extracellular to periplasm)
   Arsenate [extracellular space] <=> Arsenate [periplasm]

5. Benzaldehyde transport via diffusion (Extra-organism to periplasm)
   Benzaldehyde [periplasm] <=> Benzaldehyde [extracellular space]

6. Deoxyadenosine transport via diffusion (extracellular to periplasm)
   Deoxyadenosine [extracellular space] <=> Deoxyadenosine [periplasm]

7. Deoxycytidine transport via diffusion (extracellular to periplasm)
   Deoxycytidine [extracellular space] <=> Deoxycytidine [periplasm]

8. 4-hydroxyphenylacetate transport via diffusion (extracellular to periplasm)
   4-Hydroxyphenylacetate [extracellular space] <=> 4-Hydroxyphenylacetate [periplasm]
   Genes: WP_035871954.1

9. Nitrogen exchange, diffusion (extra-organism to periplasm)
   Nitrogen [extracellular space] <=> Nitrogen [periplasm]

10. Protoheme transport irreversible out via diffusion (periplasm to extracellular)
   Protoheme [periplasm] => Protoheme [extracellular space]

11. Uridine transport via diffusion (extracellular to periplasm)
   Uridine [extracellular space] <=> Uridine [periplasm]

Subsystem: Transport, Outer Membrane